GMP biosynthesis in Natrinema versiforme JCM 10478

Class: Purine metabolism. Proteins placed by automatic annotation (unreviewed entries).

Sub-pathway: GMP from XMP (L-Gln route)
Step 1 of 1: GMP synthase (glutamine-hydrolyzing) (EC 6.3.5.2). Genes: guaAB (C489_07050, L9Y2X8), guaAA (C489_02177, L9YCJ3)
  XMP + L-glutamine + ATP + H2O = GMP + L-glutamate + AMP + diphosphate + 2 H(+) [RHEA:11680]
